Thiamine metabolism in unclassified Oscillibacter (metagenomic species pangenome msp_0505)
Subsystem of Gut microbiome atlas model msp_0505, a genome-scale metabolic model of unclassified Oscillibacter (metagenomic species pangenome msp_0505). It holds 11 reactions.
The model file names no subsystems; reactions are grouped by the subsystem or pathway that their identifiers have in BiGG, VMH, KEGG or MetaCyc, so a group may be only a fragment of its pathway.

1. 1-Deoxy-D-xylulose-5-phosphate pyruvate-lyase (carboxylating) (rxn03909), EC 2.2.1.7
   Pyruvate + H+ + Glyceraldehyde3-phosphate => CO2 + 1-deoxy-D-xylulose5-phosphate  (cytosol)

2. L-cysteine:[ThiI] sulfurtransferase (rxn07292), EC 2.8.1.7
   L-Cysteine + C15811 <=> L-Alanine + C15812  (cytosol)

3. Thiamin diphosphate phosphohydrolase (rxn00436), EC 3.6.1.15
   H2O + TPP => Phosphate + H+ + Thiamine phosphate  (cytosol)

4. thiamin phosphatase, extracellular (rxn01539), EC 3.1.3.-, 3.1.3.2
   H2O + Thiamine phosphate => Phosphate + H+ + Thiamin  (cytosol)

5. ATP:thiamin pyrophosphotransferase (rxn00440), EC 2.7.6.2
   ATP + Thiamin => AMP + TPP  (cytosol)

6. ATP:thiamin pyrophosphotransferase (rxn00437), EC 2.7.4.15, 2.7.6.2
   ATP + TPP <=> ADP + Thiamin triphosphate  (cytosol)

7. Thiamin hydrolase (rxn01537), EC 3.5.99.2
   H2O + Thiamin => H+ + Toxopyrimidine + 4-Methyl-5--2-hydroxyethyl-thiazole  (cytosol)

8. ATP:4-amino-5-hydroxymethyl-2-methylpyrimidine 5-phosphotransferase (rxn02484), EC 2.7.1.49
   ATP + Toxopyrimidine => ADP + 4-Amino-5-phosphomethyl-2-methylpyrimidine  (cytosol)

9. ATP:4-amino-2-methyl-5-phosphomethylpyrimidine phosphotransferase (rxn03108), EC 2.7.4.7
   ATP + 4-Amino-5-phosphomethyl-2-methylpyrimidine <=> ADP + 4-Amino-2-methyl-5-diphosphomethylpyrimidine  (cytosol)

10. 2-Methyl-4-amino-5-hydroxymethylpyrimidine-diphosphate:4-methyl-5- (rxn02305), EC 2.5.1.3
   H+ + 4-Methyl-5--2-phosphoethyl-thiazole + 4-Amino-2-methyl-5-diphosphomethylpyrimidine <=> PPi + Thiamine phosphate  (cytosol)

11. ATP:4-methyl-5-(2-hydroxyethyl)-thiazole 2-phosphotransferase (rxn03075), EC 2.7.1.50
   ATP + 4-Methyl-5--2-hydroxyethyl-thiazole => ADP + 4-Methyl-5--2-phosphoethyl-thiazole  (cytosol)